Pathway: Polyketide sugar unit biosynthesis - Nordella sp. HKS 07
KEGG pathway noh00523
Organism: Nordella sp. HKS 07 (Prokaryotes > Bacteria > Alphaproteobacteria > Nordella)
The steps and any description are KEGG's general ones. This genome's genes are matched to them by orthology.
Class: Metabolism > Metabolism of terpenoids and polyketides

dTDP-L-Rha biosynthesis, Glc-1P => dTDP-L-Rha (module M00793, complete in this genome):
(1) D-Glucose 1-phosphate => dTDP-glucose. dTTP + D-Glucose 1-phosphate <=> Diphosphate + dTDP-glucose (R02328, EC 2.7.7.24). Catalysed by glucose-1-phosphate thymidylyltransferase: rfbA (G5V57_14430), rfbA (G5V57_31575).
(2) dTDP-glucose => dTDP-4-oxo-6-deoxy-D-glucose. dTDP-glucose <=> dTDP-4-oxo-6-deoxy-D-glucose + H2O (R06513, EC 4.2.1.46). Catalysed by dTDP-glucose 4,6-dehydratase: rfbB (G5V57_14445), rfbB (G5V57_31585), G5V57_33020.
(3) dTDP-4-oxo-6-deoxy-D-glucose <=> dTDP-4-dehydro-beta-L-rhamnose (R06514, EC 5.1.3.13). Catalysed by dTDP-4-dehydrorhamnose 3,5-epimerase: rfbC (G5V57_14435), rfbC (G5V57_28750), rfbC (G5V57_31515), rfbC (G5V57_31590).
(4) dTDP-4-dehydro-beta-L-rhamnose => dTDP-L-rhamnose. dTDP-L-rhamnose + NADP+ <=> dTDP-4-dehydro-beta-L-rhamnose + NADPH + H+ (R02777, EC 1.1.1.133). Catalysed by dTDP-4-dehydrorhamnose reductase: G5V57_14400, rfbD (G5V57_14440), rfbD (G5V57_31580).

Compounds on the reference map, across all species:
D-Glucose 1-phosphate; dTDP-4-dehydro-beta-L-rhamnose; dTDP-glucose; dTDP-6-deoxy-beta-L-talose; dTDP-L-rhamnose; dTDP-4-amino-4,6-dideoxy-D-glucose; dTDP-D-glucuronate; dTDP-3,4-dioxo-2,6-dideoxy-D-glucose; dTDP-D-fucose; dTDP-4-dimethylamino-4,6-dideoxy-5-C-methyl-D-allose; dTDP-4-oxo-5-C-methyl-L-rhamnose; dTDP-4-amino-4,6-dideoxy-5-C-methyl-D-allose; dTDP-4-oxo-6-deoxy-D-glucose; dTDP-3-oxo-6-deoxy-D-glucose; dTDP-3-oxo-4,6-dideoxy-D-glucose; dTDP-3-amino-3,4,6-trideoxy-D-glucose; dTDP-D-desosamine; dTDP-6-deoxy-D-allose; dTDP-3-methyl-4-oxo-2,6-dideoxy-L-allose; dTDP-L-mycarose; Maltol; dTDP-L-megosamine; dTDP-L-olivose; dTDP-L-oleandrose; dTDP-4-oxo-2,6-dideoxy-D-glucose; dTDP-3-amino-3,6-dideoxy-D-glucose; dTDP-4-oxo-6-deoxy-D-allose; dTDP-4-oxo-2,6-dideoxy-L-mannose; dTDP-4-oxo-2,6-dideoxy-D-allose; dTDP-D-mycaminose; dTDP-3-amino-2,3,6-trideoxy-4-keto-D-glucose; dTDP-5-dimethyl-L-lyxose; dTDP-3-oxo-2,6-dideoxy-D-glucose; dTDP-2,6-dideoxy-D-kanosamine; dTDP-D-angolosamine; dTDP-4-oxo-2,3,6-trideoxy-D-glucose; dTDP-4-amino-2,3,4,6-tetradeoxy-D-glucose; dTDP-D-forosamine; dTDP-3-methyl-4-oxo-2,6-dideoxy-D-glucose; dTDP-3-amino-3,6-dideoxy-alpha-D-galactopyranose; dTDP-3-dimethylamino-3,6-dideoxy-alpha-D-galactopyranose; dTDP-3-dehydro-6-deoxy-alpha-D-galactopyranose; dTDP-3-acetamido-3,6-dideoxy-alpha-D-galactopyranose; dTDP-alpha-D-fucofuranose; dTDP-3-O-methyl-4-oxo-2,6-dideoxy-L-mannose; dTDP-3-N,N-dimethylamino-2,3,6-trideoxy-4-keto-D-glucose; dTDP-3-N,N-dimethylamino-4-oxo-2,3,6-trideoxy-L-allose; dTDP-4-hydroxyamino-4,6-dideoxy-alpha-D-glucose; dTDP-4-deoxy-4-thio-alpha-D-digitoxose; dTDP-3-O-methyl-beta-L-rhamnose; dTDP-4-oxo-alpha-D-xylose; dTDP-4-oxo-2-deoxy-alpha-D-pentos-2-ene; dTDP-4-oxo-2-deoxy-beta-L-xylose; dTDP-4-amino-2,4-dideoxy-beta-L-xylose; dTDP-4-methylamino-2,4-dideoxy-beta-L-xylose; dTDP-4-ethylamino-3-O-methyl-2,4-dideoxy-L-threo-pentopyranose; dTDP-3-methyl-4-oxo-alpha-D-ribopyranose; dTDP-madurosamine

Modules complete in this genome:
- dTDP-L-Rha biosynthesis, Glc-1P => dTDP-L-Rha (M00793)

Related pathways:
- Novobiocin biosynthesis; Amino sugar and nucleotide sugar metabolism; Streptomycin biosynthesis
